A KEGG organism pathway
Organism: Thermoanaerobacter kivui (Prokaryotes > Bacteria > Clostridia > Thermoanaerobacter)
Genes are placed on KEGG's reference pathway by orthology. The organism may not use every step.

[Reaction sequence 1 (genes listed for only part of it)]
1) Pyruvate => (R)-2-Methylmalate. Reaction R07399. No gene is listed for this step.
2) (R)-2-Methylmalate <=> 2-Methylmaleate. (R)-2-Methylmalate <=> 2-Methylmaleate + H2O (R03896, EC 4.2.1.35). Catalysed by 3-isopropylmalate/(R)-2-methylmalate dehydratase large subunit: leuC (TKV_c00160); 3-isopropylmalate/(R)-2-methylmalate dehydratase small subunit: leuD (TKV_c00170).
3) 2-Methylmaleate <=> D-erythro-3-Methylmalate. 2-Methylmaleate + H2O <=> D-erythro-3-Methylmalate (R03898, EC 4.2.1.35). Catalysed by 3-isopropylmalate/(R)-2-methylmalate dehydratase large subunit: leuC; 3-isopropylmalate/(R)-2-methylmalate dehydratase small subunit: leuD.
4) D-erythro-3-Methylmalate <=> 2-Oxobutanoate. 2-Oxobutanoate + CO2 + NADH + H+ <=> D-erythro-3-Methylmalate + NAD+ (R00994, EC 1.1.1.85). Catalysed by 3-isopropylmalate dehydrogenase: leuB (TKV_c00180).

[Further reactions]
  Pyruvate => (S)-2-Acetolactate. (S)-2-Acetolactate + CO2 <=> 2 Pyruvate (R00226, EC 2.2.1.6). Catalysed by acetolactate synthase I/II/III large subunit: ilvB (TKV_c00200); acetolactate synthase I/III small subunit: ilvH (TKV_c00130).

The pathway described above: C5-Branched dibasic acid metabolism - Thermoanaerobacter kivui
KEGG pathway tki00660
Class: Metabolism > Carbohydrate metabolism
